Reactions with no subsystem in Xanthomonas phaseoli pv. manihotis str. CIO151 (part 3 of 3)
Subsystem of Xam_BiGG_minimal_media (davidoctaviobotero/Xpm_metabolic_model), a genome-scale metabolic model of Xanthomonas phaseoli pv. manihotis str. CIO151. It holds 698 reactions and 428 genes.

- MNXM9694 -> H2O + MNXM8019 in the cytosol. MNXR27676, encoded by unknown gene.
- NADPH + H+ + MNXM8019 -> MNXM6644 + NADP+ in the cytosol. MNXR27677, encoded by 1185660.4.peg.375.
- MNXM6644 + Malonyl-[acyl-carrier protein] -> CO2 + ACP + MNXM9707 in the cytosol. 13-methyl-tetra-decanoyl-ACP:malonyl-[acyl-carrier-protein] C-acyltransferase (decarboxylating) (EC 2.3.1.0), encoded by (1185660.4.peg.1140 or 1185660.4.peg.2283) and 1185660.4.peg.1145.
- NADPH + H+ + MNXM9707 <-> NADP+ + MNXM9706 in the cytosol. MNXR27679, encoded by 1185660.4.peg.3753 or 1185660.4.peg.1112 or 1185660.4.peg.401 or 1185660.4.peg.409 or 1185660.4.peg.4522 or 1185660.4.peg.1143 or 1185660.4.peg.3578.
- MNXM9706 -> MNXM8027 + H2O in the cytosol. MNXR27680, encoded by unknown gene.
- MNXM8027 + NADPH + H+ -> MNXM8026 + NADP+ in the cytosol. MNXR27681, encoded by 1185660.4.peg.375.
- MNXM10218 + NADP+ <-> MNXM10220 + NADPH + H+ in the cytosol. MNXR27684, encoded by 1185660.4.peg.1112 or 1185660.4.peg.3753 or 1185660.4.peg.401 or 1185660.4.peg.409 or 1185660.4.peg.1143 or 1185660.4.peg.4522 or 1185660.4.peg.3578.
- NADPH + MNXM8150 + H+ -> NADP+ + MNXM8148 in the cytosol. MNXR27686, encoded by 1185660.4.peg.375.
- Malonyl-[acyl-carrier protein] + MNXM8148 -> MNXM10369 + CO2 + ACP in the cytosol. 4-methyl-pentanoyl-ACP:malonyl-[acyl-carrier-protein] C-acyltransferase (decarboxylating) (EC 2.3.1.0), encoded by 1185660.4.peg.1145 and (1185660.4.peg.2283 or 1185660.4.peg.1140).
- MNXM10367 + NADP+ <-> MNXM10369 + NADPH + H+ in the cytosol. MNXR27688, encoded by 1185660.4.peg.1112 or 1185660.4.peg.3753 or 1185660.4.peg.409 or 1185660.4.peg.401 or 1185660.4.peg.4522 or 1185660.4.peg.1143 or 1185660.4.peg.3578.
- MNXM8196 + NADPH + H+ -> NADP+ + MNXM8194 in the cytosol. MNXR27690, encoded by 1185660.4.peg.375.
- Malonyl-[acyl-carrier protein] + MNXM8194 -> CO2 + MNXM10449 + ACP in the cytosol. 6-methyl-heptanoyl-ACP:malonyl-[acyl-carrier-protein] C-acyltransferase (decarboxylating) (EC 2.3.1.0), encoded by 1185660.4.peg.1145 and (1185660.4.peg.1140 or 1185660.4.peg.2283).
- MNXM10447 + NADP+ <-> MNXM10449 + NADPH + H+ in the cytosol. MNXR27692, encoded by 1185660.4.peg.3578 or 1185660.4.peg.401 or 1185660.4.peg.409 or 1185660.4.peg.4522 or 1185660.4.peg.1143 or 1185660.4.peg.3753 or 1185660.4.peg.1112.
- NADPH + MNXM8221 + H+ -> NADP+ + MNXM8219 in the cytosol. MNXR27694, encoded by 1185660.4.peg.375.
- MNXM8219 + Malonyl-[acyl-carrier protein] -> MNXM9656 + CO2 + ACP in the cytosol. 8-methyl-nonanoyl-ACP:malonyl-[acyl-carrier-protein] C-acyltransferase (decarboxylating) (EC 2.3.1.0), encoded by (1185660.4.peg.2283 or 1185660.4.peg.1140) and 1185660.4.peg.1145.
- MNXM9656 + NADPH + H+ <-> NADP+ + MNXM9654 in the cytosol. MNXR27696, encoded by 1185660.4.peg.1112 or 1185660.4.peg.3753 or 1185660.4.peg.4522 or 1185660.4.peg.1143 or 1185660.4.peg.401 or 1185660.4.peg.409 or 1185660.4.peg.3578.
- NADPH + MNXM8005 + H+ -> MNXM8006 + NADP+ in the cytosol. MNXR27698, encoded by 1185660.4.peg.375.
- MNXM8006 + Malonyl-[acyl-carrier protein] -> MNXM9685 + CO2 + ACP in the cytosol. 10-methyl-undecanoyl-ACP:malonyl-[acyl-carrier-protein] C-acyltransferase (decarboxylating) (EC 2.3.1.0), encoded by 1185660.4.peg.1145 and (1185660.4.peg.1140 or 1185660.4.peg.2283).
- MNXM9685 + NADPH + H+ <-> MNXM9683 + NADP+ in the cytosol. MNXR27700, encoded by 1185660.4.peg.3578 or 1185660.4.peg.1143 or 1185660.4.peg.4522 or 1185660.4.peg.409 or 1185660.4.peg.401 or 1185660.4.peg.1112 or 1185660.4.peg.3753.
- NADPH + MNXM8016 + H+ -> NADP+ + MNXM6637 in the cytosol. MNXR27702, encoded by 1185660.4.peg.375.
- Malonyl-[acyl-carrier protein] + MNXM6637 -> ACP + CO2 + MNXM9701 in the cytosol. 12-methyl-tridecanoyl-ACP:malonyl-[acyl-carrier-protein] C-acyltransferase (decarboxylating) (EC 2.3.1.0), encoded by (1185660.4.peg.2283 or 1185660.4.peg.1140) and 1185660.4.peg.1145.
- NADPH + H+ + MNXM9701 <-> NADP+ + MNXM9699 in the cytosol. MNXR27704, encoded by 1185660.4.peg.1143 or 1185660.4.peg.4522 or 1185660.4.peg.401 or 1185660.4.peg.409 or 1185660.4.peg.3578 or 1185660.4.peg.3753 or 1185660.4.peg.1112.
- NADPH + MNXM8025 + H+ -> NADP+ + MNXM8023 in the cytosol. MNXR27706, encoded by 1185660.4.peg.375.
- H2O + (R)-S-Lactoylglutathione -> MNXM57 + D-Lactate + H+ in the cytosol. MNXR2772, encoded by 1185660.4.peg.3978 or 1185660.4.peg.1088 or 1185660.4.peg.403.
- NADP+ + MNXM10035 <-> MNXM10116 + NADPH + H+ in the cytosol. MNXR27735, encoded by 1185660.4.peg.409 or 1185660.4.peg.401 or 1185660.4.peg.4522 or 1185660.4.peg.1143 or 1185660.4.peg.3578 or 1185660.4.peg.3753 or 1185660.4.peg.1112.
- MNXM9168 + NADPH + H+ -> NADP+ + MNXM7607 in the cytosol. MNXR27737, encoded by 1185660.4.peg.375.
- H2O + MNXM11392 -> MNXM5129 + Phosphate + H+ in the cytosol. MNXR28722, encoded by unknown gene.
- MNXM11358 + H2O -> Phosphate + MNXM5124 + H+ in the cytosol. MNXR28723, encoded by unknown gene.
- MNXM1723 + 3-Phospho-D-glycerate + H+ <-> 3-Phospho-D-glyceroyl phosphate + D-Glucose 1-phosphate in the cytosol. MNXR33785, encoded by 1185660.4.peg.3266.
- ATP C10H12N5O13P3 + 3-Phospho-D-glyceroyl phosphate <-> Phosphate + cdpg + ADP C10H12N5O10P2 in the cytosol. cyclic 2,3-diphosphoglycerate synthase (EC 4.6.1.-), encoded by 1185660.4.peg.1764.
- MNXM90088 + Diphosphate <-> GTP C10H12N5O14P3 + H+ + D-Glucose 1-phosphate in the cytosol. MNXR73710, encoded by 1185660.4.peg.2317.
- Sucrose C12H22O11 + Phosphate <-> D-Fructose + D-Glucose 1-phosphate in the cytosol. MNXR79288, encoded by 1185660.4.peg.3321.
- D-Glucose + D-Fructose <-> MNXM339 + D-Sorbitol in the cytosol. MNXR93694, encoded by 1185660.4.peg.917.
- MNXM339 + H2O -> D-Gluconate + H+ in the cytosol. MNXR5689, encoded by 1185660.4.peg.4088 or 1185660.4.peg.528 or 1185660.4.peg.916.
- 2-Deoxy-D-ribose 5-phosphate + ADP C10H12N5O10P2 + H+ <-> MNXM90412 + ATP C10H12N5O13P3 in the cytosol. MNXR34453, encoded by 1185660.4.peg.865.
- 5-Methylthio-5-deoxy-D-ribulose 1-phosphate -> H2O + 2h3kmtp in the cytosol. MNXR3469, encoded by 1185660.4.peg.1885.
- H+ + MNXM624 + ADP C10H12N5O10P2 <-> ATP C10H12N5O13P3 + MNXM200 in the cytosol. MNXR3536, encoded by 1185660.4.peg.2318.
- MNXM1289 + NADPH + H+ <-> Isocitrate + NADP+ in the cytosol. MNXR35657, encoded by 1185660.4.peg.3634.
- Prephenate + NAD+ -> 2-Hydroxy-3-(4-hydroxyphenyl)propenoate + CO2 + NADH in the cytosol. MNXR4402, encoded by 1185660.4.peg.1377.
- Prephenate + NADP+ -> CO2 + 2-Hydroxy-3-(4-hydroxyphenyl)propenoate + NADPH in the cytosol. MNXR4403, encoded by 1185660.4.peg.1377.
- MNXM1263 <-> H2O + Acrylyl CoA in the cytosol. MNXR4458, encoded by (1185660.4.peg.912 or 1185660.4.peg.2984 or 1185660.4.peg.1548 or 1185660.4.peg.1440 or 1185660.4.peg.2234) or 1185660.4.peg.2339.
- MNXM3219 <-> Ammonium + Acrylyl CoA in the cytosol. MNXR93778, encoded by 1185660.4.peg.2001.
- H2O + UDP-2,3-bis(3-hydroxytetradecanoyl)glucosamine -> UMP C9H11N2O9P + 2 H+ + LipidX HP in the cytosol. MNXR5314, encoded by 1185660.4.peg.1066.
- UDP-2,3-bis(3-hydroxytetradecanoyl)glucosamine + LipidX HP <-> UDP C9H11N2O12P2 + H+ + Lipid A Disaccharide in the cytosol. MNXR55674, encoded by 1185660.4.peg.1650.
- MNXM5582 + UDP C9H11N2O12P2 + 2 H+ <-> MNXM5324 + MNXM2794 in the cytosol. MNXR59665, encoded by 1185660.4.peg.2152.
- UDP C9H11N2O12P2 + MNXM4549 + H+ <-> UDPgalactose + MNXM4550 in the cytosol. MNXR65450, encoded by 1185660.4.peg.1650.
- UDP C9H11N2O12P2 + MNXM8658 <-> UDPglucose + MNXM93437 in the cytosol. UDP-alpha-D-glucose:glycogenin alpha-D-glucosyltransferase (EC 2.4.1.186), encoded by 1185660.4.peg.2519.
- MNXM92389 + UDPglucose -> UDP C9H11N2O12P2 + 5 H+ + Glucosyl-inner core oligosaccharide lipid A in the cytosol. MNXR94192, encoded by unknown gene.
- MNXM1289 + H+ -> 2-Oxoglutarate + CO2 in the cytosol. MNXR5404, encoded by 1185660.4.peg.3634.
- MNXM3173 + NADH + H+ <-> 3alpha,7alpha,24-Trihydroxy-5beta-cholestanoyl-CoA + NAD+ in the cytosol. MNXR5449, encoded by 1185660.4.peg.2234 or 1185660.4.peg.1548.
- MNXM5283 + CoA -> H+ + Propanoyl-CoA + AMP C10H12N5O7P in the cytosol. MNXR5630, encoded by 1185660.4.peg.4012.
- H2O + MNXM1034 <-> 3-Hydroxy-2-methylpropanoate + CoA + H+ in the cytosol. MNXR5724, encoded by 1185660.4.peg.1539.
- MNXM770 + H2O + NADP+ -> 2-Oxoglutarate + NADPH + 2 H+ in the cytosol. MNXR5727, encoded by 1185660.4.peg.2464.
- NADH + H+ + MNXM277 <-> MNXM832 + NAD+ in the cytosol. MNXR5765, encoded by 1185660.4.peg.29 or 1185660.4.peg.180 or 1185660.4.peg.3035 or 1185660.4.peg.3115 or 1185660.4.peg.2389.
- MNXM4010 + NADH + H+ <-> L-Histidinol + NAD+ in the cytosol. MNXR58251, encoded by 1185660.4.peg.1873 or 1185660.4.peg.1873.
- D-Glycero-D-manno-heptose 7-phosphate + ATP C10H12N5O13P3 -> H+ + ADP C10H12N5O10P2 + MNXM1736 in the cytosol. MNXR58824, encoded by unknown gene.
- H2O + MNXM1736 -> D-Glycero-D-manno-heptose 1-phosphate + Phosphate in the cytosol. MNXR2786, encoded by unknown gene.
- MNXM5283 + Diphosphate -> Propionate (n-C3:0) + H+ + ATP C10H12N5O13P3 in the cytosol. MNXR5887, encoded by 1185660.4.peg.4012.
- H2O + MNXM4010 + NAD+ -> L-Histidine + 2 H+ + NADH in the cytosol. MNXR59227, encoded by 1185660.4.peg.1873 or 1185660.4.peg.1873.
- H2O + Mesaconyl-CoA <-> MNXM5993 in the cytosol. MNXR59771, encoded by 1185660.4.peg.912 or 1185660.4.peg.1548 or 1185660.4.peg.1440 or 1185660.4.peg.2234 or 1185660.4.peg.2984.
- Pimeloyl-CoA + H+ <-> H2O + MNXM5488 in the cytosol. MNXR59886, encoded by 1185660.4.peg.769.
- O2 + 2-Octaprenyl-3-methyl-6-methoxy-1,4-benzoquinone + NADPH -> NADP+ + MNXM5555 + H2O in the cytosol. MNXR60025, encoded by 1185660.4.peg.459 or 1185660.4.peg.902.
- 2 H+ + NADH + MNXM6828 <-> H2O + NAD+ + MNXM6827 in the cytosol. MNXR60319, encoded by 1185660.4.peg.2630.
- O2 + 2 H+ + NADH + MNXM6828 -> H2O + CO2 + NAD+ + 3-Methylcatechol in the cytosol. MNXR60320, encoded by 1185660.4.peg.2440 or 1185660.4.peg.1705.
- O2 + 2 H+ + NADH + MNXM6112 -> H2O + CO2 + NAD+ + 4-Methylcatechol in the cytosol. MNXR60327, encoded by 1185660.4.peg.1705 or 1185660.4.peg.2440.
- MNXM5713 + CoA <-> Caffeoyl-CoA + MNXM3257 in the cytosol. MNXR60581, encoded by 1185660.4.peg.3717.
- MNXM11326 + CoA <-> 4cmcoa + MNXM3257 in the cytosol. MNXR75221, encoded by 1185660.4.peg.3717.
- MNXM93760 + CoA <-> 4cmcoa + MNXM91262 in the cytosol. MNXR75218, encoded by 1185660.4.peg.3717.
- MNXM11217 + CoA <-> MNXM90709 + 4cmcoa in the cytosol. MNXR75220, encoded by 1185660.4.peg.3717.
- CoA + MNXM11215 <-> Caffeoyl-CoA + MNXM90709 in the cytosol. MNXR75249, encoded by 1185660.4.peg.3717.
- CoA + MNXM12593 <-> Caffeoyl-CoA + MNXM91262 in the cytosol. MNXR75248, encoded by 1185660.4.peg.3717.
- MNXM5766 + 2 H+ + NADH <-> H2O + NAD+ + MNXM1558 in the cytosol. MNXR60651, encoded by 1185660.4.peg.2630.
- MNXM794 + CoA + H+ <-> Alpha-Linolenoyl-CoA + H2O in the cytosol. MNXR60681, encoded by 1185660.4.peg.2982.
- MNXM2801 + CoA + H+ <-> Timnodonyl coenzyme A + H2O in the cytosol. MNXR60682, encoded by 1185660.4.peg.2982.
- CoA + H+ + MNXM5607 <-> H2O + Dihomo-gamma-linolenyl coenzyme A in the cytosol. MNXR60684, encoded by 1185660.4.peg.2982.
- H2O + MNXM10780 <-> MNXM7102 + CoA + H+ in the cytosol. MNXR60685, encoded by 1185660.4.peg.769.
- CoA + Lignoceric acid + H+ <-> Lignocericyl coenzyme A + H2O in the cytosol. MNXR60686, encoded by 1185660.4.peg.769.
- H2O + MNXM11852 <-> CoA + MNXM7404 + H+ in the cytosol. MNXR60687, encoded by 1185660.4.peg.769.
- H2O + MNXM11430 <-> MNXM11520 + CoA + H+ in the cytosol. MNXR60688, encoded by 1185660.4.peg.769.
- CoA + Nervonic acid + H+ <-> MNXM13000 + H2O in the cytosol. MNXR60689, encoded by 1185660.4.peg.769.
- CoA + MNXM8271 + H+ <-> H2O + MNXM6497 in the cytosol. MNXR60692, encoded by 1185660.4.peg.769.
- All-trans-Retinol + Hexadecanoate (n-C16:0) + H+ <-> MNXM918 + H2O in the cytosol. MNXR6164, encoded by 1185660.4.peg.1804.
- MNXM19734 + MNXM91319 <-> MNXM7575 + H2O in the cytosol. MNXR61873, encoded by 1185660.4.peg.3107.
- MNXM4567 + H+ <-> MNXM4566 + H2O in the cytosol. MNXR6274, encoded by 1185660.4.peg.477.
- H2O + MNXM4818 <-> Phosphate + MNXM4819 in the cytosol. MNXR6283, encoded by 1185660.4.peg.3371 or 1185660.4.peg.3692.
- Clupanodonic acid + CoA + H+ <-> H2O + Clupanodonyl CoA in the cytosol. MNXR62992, encoded by 1185660.4.peg.769.
- O-Succinylbenzoyl-CoA + H+ -> H2O + MNXM2306 in the cytosol. MNXR6311, encoded by 1185660.4.peg.1897 or 1185660.4.peg.1896.
- MNXM3867 + H2O -> Phosphate + H+ + 4-Nitrophenol in the cytosol. MNXR6332, encoded by 1185660.4.peg.1832.
- (R)-3-Hydroxybutyryl-CoA <-> (S)-3-Hydroxybutanoyl-CoA in the cytosol. MNXR6494, encoded by 1185660.4.peg.1548 or 1185660.4.peg.1548.
- MNXM2436 <-> MNXM3236 in the cytosol. MNXR6555, encoded by 1185660.4.peg.3611.
- NADH + H+ + MNXM1709 <-> 2-Dehydro-3-deoxy-D-gluconate + NAD+ in the cytosol. MNXR6834, encoded by 1185660.4.peg.145.
- 3-Oxoacyl-CoA + NADPH + H+ <-> MNXM2446 + NADP+ in the cytosol. MNXR6908, encoded by 1185660.4.peg.3317 or 1185660.4.peg.2053.
- Salicylate + 2 H+ + NADH <-> H2O + MNXM1593 + NAD+ in the cytosol. MNXR6969, encoded by 1185660.4.peg.2630.
- NADPH + Ferulate + 2 H+ <-> Coniferyl aldehyde + NADP+ + H2O in the cytosol. MNXR6970, encoded by 1185660.4.peg.974.
- Uracil + Alpha-D-Ribose 5-phosphate -> H2O + MNXM2276 in the cytosol. MNXR70083, encoded by ((1185660.4.peg.2837 or 1185660.4.peg.2628 or 1185660.4.peg.2862) and 1185660.4.peg.2593) or (unknown gene and 1185660.4.peg.285 and 1185660.4.peg.4566 and 1185660.4.peg.2089 and 1185660.4.peg.3755 and unknown gene).
- MNXM114402 <-> H2O + Penicillin G C16H18N2O4S in the cytosol. MNXR70220, encoded by 1185660.4.peg.2778 or 1185660.4.peg.2895 or 1185660.4.peg.2831 or 1185660.4.peg.3381.
- phen + CO2 <-> 4-Hydroxybenzoate + H+ in the cytosol. MNXR7063, encoded by 1185660.4.peg.2635.
- Diphosphate + MNXM2847 <-> 4-Hydroxybenzoate + MNXM968 in the cytosol. MNXR85555, encoded by 1185660.4.peg.1241.
- MNXM16872 + Nicotinamide <-> MNXM4769 + H+ + NAD+ in the cytosol. MNXR71149, encoded by 1185660.4.peg.3230 or 1185660.4.peg.945.
- MNXM4474 + 2 Diphosphate <-> MNXM4473 + 2 Dimethylallyl diphosphate in the cytosol. MNXR71171, encoded by 1185660.4.peg.1241.
- Diphosphate + MNXM4827 <-> Dimethylallyl diphosphate + MNXM2250 in the cytosol. MNXR71500, encoded by 1185660.4.peg.1776.
- Diphosphate + MNXM2845 <-> Dimethylallyl diphosphate + ADP C10H12N5O10P2 in the cytosol. MNXR75271, encoded by 1185660.4.peg.1775.
- Diphosphate + MNXM3671 <-> Dimethylallyl diphosphate + ATP C10H12N5O13P3 in the cytosol. MNXR85709, encoded by 1185660.4.peg.1775.
- hso3 + Acetyl phosphate + H+ <-> Phosphate + 2-sulfoacetaldehyde in the cytosol. MNXR71184, encoded by 1185660.4.peg.1154.
- MNXM3511 + H2O <-> D-Glutamate in the cytosol. MNXR7133, encoded by 1185660.4.peg.1510.
- H2O + MNXM4285 <-> MNXM4636 in the cytosol. MNXR7136, encoded by 1185660.4.peg.4025.
- H2O + MNXM3629 <-> MNXM4630 in the cytosol. MNXR71393, encoded by 1185660.4.peg.1925.
- O2 + NADPH + MNXM1025 -> H2O + NADP+ + MNXM2391 in the cytosol. MNXR71411, encoded by 1185660.4.peg.1457.
- D-Ribose <-> D-Ribulose in the cytosol. MNXR71594, encoded by 1185660.4.peg.2627.
- O2 + Salicylate + 2 H+ + NADH -> H2O + CO2 + Catechol + NAD+ in the cytosol. MNXR7212, encoded by 1185660.4.peg.1705 or 1185660.4.peg.2440.
- H2O + GTP C10H12N5O14P3 -> MNXM53766 in the cytosol. MNXR73656, encoded by 1185660.4.peg.4161 or 1185660.4.peg.1823.
- MNXM2773 + Formate + H+ <-> H2O + MNXM53766 in the cytosol. MNXR85297, encoded by 1185660.4.peg.4161 or 1185660.4.peg.1823.
- H2O + MNXM12558 -> UMP C9H11N2O9P + UTP C9H11N2O15P3 + 2 H+ in the cytosol. MNXR73713, encoded by 1185660.4.peg.1130.
- 2 Hydrogen peroxide + 2 H+ + 2 Superoxide anion + MNXM7176 -> 4 O2 + 2 3 Hydroxyanthranilate C7H7NO3 in the cytosol. MNXR73934, encoded by 1185660.4.peg.4534 or 1185660.4.peg.3039 or 1185660.4.peg.4194 or 1185660.4.peg.3862. Closed in the default model.
- NADPH + H+ + Trans-Hexadec-2-enoyl-[acyl-carrier protein] -> NADP+ + MNXM25932 in the cytosol. MNXR74373, encoded by 1185660.4.peg.375.
- Malonyl-[acyl-carrier protein] + MNXM25932 -> CO2 + ACP + MNXM10116 in the cytosol. 3-Oxooctodecanoyl-ACP:malonyl-[acyl-carrier-protein] C-acyltransferase (decarboxylating) (EC 2.3.1.0), encoded by (1185660.4.peg.2283 or 1185660.4.peg.1140) and 1185660.4.peg.1145.
- MNXM2773 <-> MNXM4269 in the cytosol. MNXR74388, encoded by 1185660.4.peg.4161 or 1185660.4.peg.1823.
- MNXM4269 -> H2O + 2-Amino-4-hydroxy-6-(erythro-1,2,3-trihydroxypropyl)dihydropteridine triphosphate in the cytosol. MNXR74304, encoded by 1185660.4.peg.4161 or 1185660.4.peg.1823.
- NADPH + Protein disulfide + H+ <-> NADP+ + Protein dithiol in the cytosol. MNXR7442, encoded by 1185660.4.peg.516.
- 2 Iron (Fe3+) + NADH <-> 2 Fe2+ + H+ + NAD+ in the cytosol. MNXR7459, encoded by 1185660.4.peg.2856.
- 5-Hydroxyisourate + H2O -> CO2 + MNXM114184 in the cytosol. MNXR74626, encoded by unknown gene.
- MNXM6214 + 2 H+ + NADH <-> H2O + MNXM3397 + NAD+ in the cytosol. MNXR74716, encoded by 1185660.4.peg.2630.
- 2 H+ + MNXM6454 + NADH <-> H2O + MNXM13081 + NAD+ in the cytosol. MNXR74717, encoded by 1185660.4.peg.2630.
- CoA + MNXM36570 + H+ <-> H2O + MNXM6818 in the cytosol. MNXR74722, encoded by 1185660.4.peg.769.
- H+ + 5-Hydroxy-2-oxo-4-ureido-2,5-dihydro-1H-imidazole-5-carboxylate -> MNXM114184 + CO2 in the cytosol. MNXR74782, encoded by unknown gene.
- 2 H+ + NADH + MNXM6888 <-> H2O + NAD+ + MNXM6887 in the cytosol. MNXR74931, encoded by 1185660.4.peg.2630.
- O2 + 2 H+ + NADH + MNXM6888 -> H2O + CO2 + MNXM10202 + NAD+ in the cytosol. MNXR74932, encoded by 1185660.4.peg.2440 or 1185660.4.peg.1705.
- MNXM102 + Phosphate <-> H2O + MNXM209 in the cytosol. MNXR75041, encoded by 1185660.4.peg.2793 or 1185660.4.peg.2792.
- Itaconyl CoA C26H35N7O19P3S + H2O <-> MNXM2358 in the cytosol. MNXR7644, encoded by 1185660.4.peg.1805.
- (R)-2,3-Dihydroxy-3-methylpentanoate -> H2O + MNXM114147 in the cytosol. MNXR79704, encoded by 1185660.4.peg.392.
- Acetaldehyde + Cobalt-precorrin-5b + 2 H+ <-> H2O + Cobalt-precorrin 5 in the cytosol. MNXR80323, encoded by 1185660.4.peg.1458.
- ADPglucose C16H23N5O15P2 <-> Glycogen C6H10O5 + ADP C10H12N5O10P2 in the cytosol. MNXR80378, encoded by 1185660.4.peg.393.
- Glycogen C6H10O5 -> in the cytosol. Glycogen exchange, encoded by unknown gene.
- MNXM114214 + H2O + H+ -> Sn-Glycero-3-phosphoethanolamine + Octadecanoate (n-C18:0) in the cytosol. MNXR80382, encoded by 1185660.4.peg.477.
- 0.5 O2 + H+ + Phosphate + Glycolaldehyde + 4-Amino-5-hydroxymethyl-2-methylpyrimidine -> H2O + 5-amino-1-(5-phospho-D-ribosyl)imidazole in the cytosol. MNXR80464, encoded by 1185660.4.peg.3276.
- ATP C10H12N5O13P3 + Bicarbonate + 5-amino-1-(5-phospho-D-ribosyl)imidazole -> 5-amino-1-(5-phospho-D-ribosyl)imidazole-4-carboxylate + H+ + ADP C10H12N5O10P2 + Phosphate in the cytosol. MNXR79878, encoded by 1185660.4.peg.2586 and 1185660.4.peg.2585.
- D-Arabinose 5-phosphate + H+ + ADP C10H12N5O10P2 <-> D Arabinose C5H10O5 + ATP C10H12N5O13P3 in the cytosol. MNXR8073, encoded by 1185660.4.peg.1803.
- O2 + 2-Octaprenyl-6-methoxyphenol -> H2O + 2-Octaprenyl-6-methoxy-1,4-benzoquinone in the cytosol. MNXR80794, encoded by 1185660.4.peg.901.
- H2O + MNXM8670 -> L-Proline + Glycine in the cytosol. MNXR80878, encoded by (1185660.4.peg.1672 or 1185660.4.peg.3572) or 1185660.4.peg.3472 or 1185660.4.peg.3347 or 1185660.4.peg.231 or 1185660.4.peg.3858 or 1185660.4.peg.231.
- L-Proline <-> D-Proline in the cytosol. MNXR5681, encoded by 1185660.4.peg.4413.
- Putrescine + Spermidine <-> Sym-Homospermidine + MNXM350 in the cytosol. MNXR8129, encoded by 1185660.4.peg.2760.
- MNXM4753 + ADP C10H12N5O10P2 + H+ <-> MNXM4871 + ATP C10H12N5O13P3 in the cytosol. MNXR8252, encoded by 1185660.4.peg.885.
- H+ + MNXM4547 + ADP C10H12N5O10P2 <-> ATP C10H12N5O13P3 + MNXM3592 in the cytosol. MNXR8269, encoded by 1185660.4.peg.638.
- MNXM4675 + ADP C10H12N5O10P2 + H+ <-> MNXM4606 + ATP C10H12N5O13P3 in the cytosol. MNXR8303, encoded by 1185660.4.peg.1071.
- 3alpha,7alpha,12alpha-Trihydroxy-5beta-24-oxocholestanoyl-CoA + NADH + H+ <-> MNXM827 + NAD+ in the cytosol. MNXR84520, encoded by 1185660.4.peg.1548 or 1185660.4.peg.2234.
- MNXM5008 + 2 H+ + NADH <-> H2O + MNXM4381 + NAD+ in the cytosol. MNXR84631, encoded by 1185660.4.peg.2630.
- MNXM5008 + NADPH + 2 H+ <-> H2O + MNXM4381 + NADP+ in the cytosol. MNXR85287, encoded by 1185660.4.peg.2630.
- MNXM80910 + H+ + ATP C10H12N5O13P3 <-> MNXM90333 + ADP C10H12N5O10P2 in the cytosol. MNXR84761, encoded by 1185660.4.peg.3224.
- H2O + MNXM651 <-> D-Fructose 6-phosphate + Phosphate in the cytosol. MNXR84794, encoded by 1185660.4.peg.1452.
- MNXM1659 <-> D-Fructose 6-phosphate in the cytosol. MNXR85335, encoded by 1185660.4.peg.1816 or 1185660.4.peg.4064.
- CoA + Methylmalonate + H+ <-> (S)-Methylmalonyl-CoA + H2O in the cytosol. MNXR84987, encoded by 1185660.4.peg.4235.
- L 1 Pyrroline 3 hydroxy 5 carboxylate C5H6NO3 + FADH2 <-> Trans 4 Hydroxy L proline C5H9NO3 + FAD in the cytosol. MNXR85051, encoded by 1185660.4.peg.3682.
- MNXM2813 <-> Trans 4 Hydroxy L proline C5H9NO3 in the cytosol. MNXR85052, encoded by 1185660.4.peg.4413.
- H2O + Oxidized thioredoxin + MNXM90860 <-> Reduced thioredoxin + MNXM21320 in the cytosol. MNXR85179, encoded by 1185660.4.peg.3769.
- MNXM17355 + MNXM96120 <-> MNXM5911 + MNXM5722 in the cytosol. MNXR85205, encoded by 1185660.4.peg.1298.
- H2O + 6,7-Dihydrobiopterin <-> MNXM380 in the cytosol. MNXR85277, encoded by 1185660.4.peg.2085.
- Holo-[carboxylase] + H+ + AMP C10H12N5O7P <-> Biotinyl 5 AMP C20H27N7O9PS + MNXM96175 in the cytosol. MNXR85314, encoded by 1185660.4.peg.3842.
- 3-Hydroxypimelyl-CoA + H+ <-> H2O + MNXM6723 in the cytosol. MNXR85362, encoded by 1185660.4.peg.769.
- NADH + H+ + MNXM1979 <-> O-Phospho-4-hydroxy-L-threonine + NAD+ in the cytosol. MNXR85368, encoded by 1185660.4.peg.895 or 1185660.4.peg.895.
- NADH + CO2 + MNXM1213 <-> O-Phospho-4-hydroxy-L-threonine + NAD+ in the cytosol. MNXR16307, encoded by 1185660.4.peg.895.
- H2O + MNXM126482 <-> MNXM93768 + H+ in the cytosol. MNXR85427, encoded by 1185660.4.peg.2778 or 1185660.4.peg.2895 or 1185660.4.peg.2831 or 1185660.4.peg.3381.
- GDP C10H12N5O11P2 + H+ + Adenosyl cobinamide phosphate <-> Adenosyl cobinamide + GTP C10H12N5O14P3 in the cytosol. MNXR85460, encoded by 1185660.4.peg.2927.
- H+ + MNXM1979 -> CO2 + MNXM1213 in the cytosol. MNXR85587, encoded by 1185660.4.peg.895.
- MNXM1213 + 1-deoxy-D-xylulose 5-phosphate -> 2 H2O + Pyridoxine 5'-phosphate + H+ + Phosphate in the cytosol. MNXR8716, encoded by 1185660.4.peg.7.
- H2O + NAD+ + Gamma-glutamyl-gamma-butyraldehyde -> Gamma-glutamyl-gamma aminobutyric acid + 2 H+ + NADH in the cytosol. MNXR85589, encoded by 1185660.4.peg.2630.
- CoA + MNXM90206 + H+ <-> H2O + Cervonyl coenzyme A in the cytosol. MNXR85731, encoded by 1185660.4.peg.2982.
- CoA + H+ + MNXM9691 <-> H2O + MNXM9382 in the cytosol. MNXR85739, encoded by 1185660.4.peg.769.
- MNXM2451 <-> MNXM2709 + H2O in the cytosol. MNXR8700, encoded by 1185660.4.peg.3765.
- N-Acetyl-D-glucosamine 6-phosphate + ADP C10H12N5O10P2 + H+ <-> N-Acetyl-D-glucosamine + ATP C10H12N5O13P3 in the cytosol. MNXR87148, encoded by 1185660.4.peg.2797 or 1185660.4.peg.2853.
- N-Acetyl-D-glucosamine 1-phosphate + ADP C10H12N5O10P2 + H+ <-> N-Acetyl-D-glucosamine + ATP C10H12N5O13P3 in the cytosol. ATP:N-acetyl-D-glucosamine 1-phosphotransferase (EC 2.7.1.162), encoded by 1185660.4.peg.1095.
- Alpha-D-Ribose 5-phosphate + ATP C10H12N5O13P3 <-> D-Ribose 1,5-bisphosphate + ADP C10H12N5O10P2 + H+ in the cytosol. MNXR87173, encoded by 1185660.4.peg.4131.
- Carbamoyl phosphate + N2-Acetyl-L-ornithine -> MNXM3314 + Phosphate + H+ in the cytosol. MNXR8742, encoded by 1185660.4.peg.2008 or 1185660.4.peg.3200.
- Malonate + H+ -> Acetate + CO2 in the cytosol. MNXR8903, encoded by 1185660.4.peg.544 and 1185660.4.peg.547 and 1185660.4.peg.548 and 1185660.4.peg.545 and 1185660.4.peg.543 and 1185660.4.peg.546 and 1185660.4.peg.542.
- Acetate + Beta-Alanine <-> H2O + MNXM4701 in the cytosol. MNXR6532, encoded by 1185660.4.peg.747.
- NADH + H+ + MNXM839 <-> NAD+ + MNXM1502 in the cytosol. MNXR8926, encoded by 1185660.4.peg.3035 or 1185660.4.peg.3115 or 1185660.4.peg.2389 or 1185660.4.peg.29 or 1185660.4.peg.180.
- MNXM1245 + 2 H+ + NADH <-> H2O + NAD+ + MNXM1883 in the cytosol. MNXR9029, encoded by 1185660.4.peg.2630.
- Trehalose + H2O <-> 2 D-Glucose in the cytosol. MNXR93624, encoded by 1185660.4.peg.609.
- 2 Sucrose C12H22O11 <-> D-Glucose + MNXM6568 in the cytosol. MNXR93625, encoded by 1185660.4.peg.3404.
- H2O + MNXM5664 <-> D-Glucose + Cellobiose in the cytosol. MNXR93716, encoded by 1185660.4.peg.1837.
- H2O + Cellobiose -> 2 glc_bD in the cytosol. MNXR14507, encoded by (1185660.4.peg.1420 or 1185660.4.peg.1308 or 1185660.4.peg.3662) or 1185660.4.peg.1833 or 1185660.4.peg.2802.
- MNXM4339 + glc_bD <-> H2O + MNXM36578 in the cytosol. MNXR59713, encoded by 1185660.4.peg.4091 or 1185660.4.peg.1531 or 1185660.4.peg.2807 or 1185660.4.peg.1812 or 1185660.4.peg.1532.
- H2O + Cellobiose -> 2 D-Glucose in the cytosol. MNXR6106, encoded by (1185660.4.peg.3662 or 1185660.4.peg.1308 or 1185660.4.peg.1420) or 1185660.4.peg.2802 or 1185660.4.peg.1837.
- H2O + Maltotetraose <-> D-Glucose + MNXM5664 in the cytosol. MNXR93797, encoded by 1185660.4.peg.1837.
- Maltopentaose + H2O <-> D-Glucose + Maltotetraose in the cytosol. MNXR93798, encoded by 1185660.4.peg.1837.
- Cis-beta-D-Glucosyl-2-hydroxycinnamate + H2O <-> D-Glucose + Cis-2-Hydroxy cinnamate in the cytosol. MNXR93840, encoded by 1185660.4.peg.2802.
- H2O + Maltoheptaose <-> D-Glucose + MNXM46033 in the cytosol. MNXR93844, encoded by 1185660.4.peg.1837.
- D-Glucose + Maltopentaose <-> MNXM46033 + H2O in the cytosol. MNXR93845, encoded by 1185660.4.peg.1837.
- MNXM7214 + H2O <-> D-Glucose + MNXM3000 in the cytosol. MNXR94066, encoded by 1185660.4.peg.2802.
- Maltose C12H22O11 + Maltotriose C18H32O16 <-> D-Glucose + Maltotetraose in the cytosol. MNXR94163, encoded by 1185660.4.peg.396.
- D-Glucose + Maltopentaose <-> Maltose C12H22O11 + Maltotetraose in the cytosol. MNXR94164, encoded by 1185660.4.peg.396.
- D-Glucose + Maltohexaose <-> Maltopentaose + Maltose C12H22O11 in the cytosol. MNXR94165, encoded by 1185660.4.peg.396.
- Maltose C12H22O11 + Maltohexaose <-> D-Glucose + Maltoheptaose in the cytosol. MNXR94166, encoded by 1185660.4.peg.396.
- H2O + MNXM10679 <-> D-Glucose + Methanol in the cytosol. MNXR94312, encoded by 1185660.4.peg.3662 or 1185660.4.peg.1420 or 1185660.4.peg.1308.
- MNXM10816 + H2O <-> D-Glucose + Methanol in the cytosol. MNXR94313, encoded by 1185660.4.peg.1308 or 1185660.4.peg.1420 or 1185660.4.peg.3662.
- D-Glucose + Beta D-Galactose <-> Lactose C12H22O11 + H2O in the cytosol. Lactose galactohydrolase (EC 3.2.1.108, 3.2.1.23), encoded by (1185660.4.peg.1531 or 1185660.4.peg.4091 or 1185660.4.peg.2807 or 1185660.4.peg.1532 or 1185660.4.peg.1812) or (1185660.4.peg.1532 or 1185660.4.peg.1812 or 1185660.4.peg.2807 or 1185660.4.peg.1531 or 1185660.4.peg.4091).
- Methanol + Pyrroloquinoline-quinone -> H+ + Reduced pyrroloquinoline-quinone + Formaldehyde in the cytosol. MNXR84532, encoded by 1185660.4.peg.673.
- Pyropheophorbide a + CO2 + Methanol <-> H2O + Pheophorbide a in the cytosol. MNXR85856, encoded by 1185660.4.peg.147.
- Trans-Cinnamate + Ammonium <-> L-Phenylalanine in the cytosol. MNXR93681, encoded by 1185660.4.peg.1498.
- O2 + L-Phenylalanine + Tetrahydrobiopterin -> L-Tyrosine + MNXM380 in the cytosol. MNXR70958, encoded by 1185660.4.peg.149.
- 3-Methyl-2-oxobutanoate + H+ + NADH + Ammonium <-> H2O + NAD+ + L-Valine in the cytosol. MNXR93715, encoded by 1185660.4.peg.1583.
- H2O + H+ + Guanosine <-> Ammonium + Xanthosine in the cytosol. MNXR93746, encoded by 1185660.4.peg.1879.
- MNXM770 + Ammonium -> H2O + MNXM1992 + H+ in the cytosol. MNXR93752, encoded by 1185660.4.peg.2465 or 1185660.4.peg.775.
- N-Formyl-L-glutamate + Ammonium <-> H2O + N-Formimidoyl-L-glutamate in the cytosol. MNXR93753, encoded by 1185660.4.peg.1500.
- Creatinine + H2O + H+ <-> MNXM1762 + Ammonium in the cytosol. MNXR93771, encoded by 1185660.4.peg.3586 or 1185660.4.peg.778.
- H2O + H+ + 6-Pyruvoyl-5,6,7,8-tetrahydropterin <-> MNXM4882 + Ammonium in the cytosol. MNXR93774, encoded by 1185660.4.peg.2028.
- MNXM4389 + CO2 + Ammonium <-> H2O + MNXM4401 + 2 H+ in the cytosol. MNXR93834, encoded by 1185660.4.peg.2408.
- CO2 + Urea CH4N2O + Ammonium <-> H2O + MNXM1545 + H+ in the cytosol. MNXR93864, encoded by 1185660.4.peg.3595 or 1185660.4.peg.3339.
- Allophanate C2H3N2O3 + Ammonium <-> H2O + MNXM1545 in the cytosol. MNXR93865, encoded by 1185660.4.peg.3339 or 1185660.4.peg.3595.
- H2O + MNXM5065 -> Ammonium + Benzoate in the cytosol. MNXR93869, encoded by 1185660.4.peg.1978 or 1185660.4.peg.2410.
- 5-Hydroxyisourate + H2O -> CO2 + Allantoin in the cytosol. MNXR93881, encoded by unknown gene.
- MNXM265 + H+ + NADH + Ammonium <-> H2O + MNXM42008 + NAD+ in the cytosol. MNXR93945, encoded by 1185660.4.peg.1583.
- NADPH + MNXM265 + H+ + Ammonium <-> H2O + NADP+ + MNXM42008 in the cytosol. MNXR93946, encoded by 1185660.4.peg.1583.
- MNXM147349 + ATP C10H12N5O13P3 <-> 1,2-didodecanoyl-sn-glycerol 3-phosphate + ADP C10H12N5O10P2 in the cytosol. MNXR94179, encoded by 1185660.4.peg.885.
- MNXM147350 + ATP C10H12N5O13P3 <-> 1,2-ditetradec-7-enoyl-sn-glycerol 3-phosphate + ADP C10H12N5O10P2 in the cytosol. MNXR94181, encoded by 1185660.4.peg.885.
- MNXM146746 + ATP C10H12N5O13P3 <-> 1,2-dihexadec-9-enoyl-sn-glycerol 3-phosphate + ADP C10H12N5O10P2 in the cytosol. MNXR94182, encoded by 1185660.4.peg.885.
- MNXM146747 + ATP C10H12N5O13P3 <-> 1,2-dioctadec-11-enoyl-sn-glycerol 3-phosphate + ADP C10H12N5O10P2 in the cytosol. MNXR94184, encoded by 1185660.4.peg.885.
- H2O + MNXM146608 -> MNXM146497 + Tetradecenoate (n-C14:1) in the cytosol. MNXR94246, encoded by 1185660.4.peg.1329.
- H2O + MNXM146497 -> Tetradecenoate (n-C14:1) + Sn-Glycero-3-phosphoethanolamine in the cytosol. MNXR94218, encoded by 1185660.4.peg.477.
- MNXM145918 + H2O -> MNXM146502 + Tetradecenoate (n-C14:1) in the cytosol. MNXR94251, encoded by 1185660.4.peg.1329.
- H2O + MNXM146502 -> Glycerophosphoglycerol + Tetradecenoate (n-C14:1) in the cytosol. MNXR94223, encoded by 1185660.4.peg.477.
- H2O + MNXM146608 -> MNXM147672 + Tetradecenoate (n-C14:1) in the cytosol. MNXR94257, encoded by 1185660.4.peg.1329.
- H2O + MNXM145918 -> MNXM147677 + Tetradecenoate (n-C14:1) in the cytosol. MNXR94262, encoded by 1185660.4.peg.1329.
- DTDP-L-rhamnose + 3 H+ + Kdo-phospho-heptosyl-phospho-heptosyl-heptosyl-kdo2-lipidA -> MNXM92389 + DTDP C10H13N2O11P2 in the cytosol. MNXR94267, encoded by unknown gene.
- DTDP C10H13N2O11P2 + NADP+ + H+ <-> DTTP C10H13N2O14P3 + NAD+ in the cytosol. MNXR94325, encoded by 1185660.4.peg.1451.
- H2O + H+ + MNXM6115 <-> Ammonium + MNXM6908 in the cytosol. MNXR94426, encoded by 1185660.4.peg.2394.
- D-Mannose 6-phosphate <-> D-Mannose 1-phosphate in the cytosol. MPPM, encoded by 1185660.4.peg.3788 or 1185660.4.peg.3416.
- MNXM63441 + Beta D-Galactose <-> MNXM2977 + H2O in the cytosol. Gal-beta1->3GalNAc-beta1->4Gal-beta1->4Glc-beta1->1'Cer (EC 3.2.1.23), encoded by 1185660.4.peg.2807 or 1185660.4.peg.1532 or 1185660.4.peg.1812 or 1185660.4.peg.1531 or 1185660.4.peg.4091.
- Malonyl-[acyl-carrier protein] + MNXM9860 -> MNXM10219 + CO2 + ACP in the cytosol. 4-methyl-3-oxo-hexanoyl-ACP:malonyl-[acyl-carrier-protein] C-acyltransferase (decarboxylating) (EC 2.3.1.0), encoded by 1185660.4.peg.1145 and (1185660.4.peg.1140 or 1185660.4.peg.2283).
- Malonyl-[acyl-carrier protein] + MNXM11926 -> ACP + CO2 + MNXM10327 in the cytosol. 3-methylbutanoyl-ACP:malonyl-[acyl-carrier-protein] C-acyltransferase (decarboxylating) (EC 2.3.1.0), encoded by 1185660.4.peg.1145 and (1185660.4.peg.2283 or 1185660.4.peg.1140).
- MNXM11912 + Malonyl-[acyl-carrier protein] -> MNXM10220 + CO2 + ACP in the cytosol. 2-methylpropionyl-ACP:malonyl-[acyl-carrier-protein] C-acyltransferase (decarboxylating) (EC 2.3.1.0), encoded by (1185660.4.peg.1140 or 1185660.4.peg.2283) and 1185660.4.peg.1145.
- MNXM7713 + ATP C10H12N5O13P3 + H+ <-> MNXM9056 + ADP C10H12N5O10P2 in the cytosol. ATP:[protein]-L-tyrosine O-phosphotransferase (receptor-type) (EC 2.7.10.1, 2.7.10.2, 2.7.12.1), encoded by 1185660.4.peg.2256.
- 2 H2O + MNXM42463 -> 3 L-Arabinose in the cytosol. alpha-N-arabinofuranosidase (EC 3.2.1.55), encoded by 1185660.4.peg.4551.
- UDPglucose + Di trans poly cis Undecaprenyl diphosphate C55H89O7P2 -> UMP C9H11N2O9P + Undecaprenyl-diphosphate-galactose. MNXR113056, encoded by xanmn_chr08_0038.
- UDPglucose + Undecaprenyl-diphosphate-galactose -> MNXM5639 + UMP C9H11N2O9P. G-12290, encoded by xanmn_chr08_0029.
- H+ + GDP-D-mannose + MNXM5639 -> GDP C10H12N5O11P2 + MNXM2971. MNXR113143, encoded by xanmn_chr08_0034.
- H+ + MNXM2971 + UDP-D-glucuronate -> UDP C9H11N2O12P2 + MNXM2980. MNXR113142, encoded by xanmn_chr08_0031.
- GDP-D-mannose + MNXM2980 -> GDP C10H12N5O11P2 + H+ + MNXM3223. MNXR113144, encoded by xanmn_chr08_0033.
- Acetyl-CoA + MNXM3223 -> CoA + MNXM8499. MNXR117163, encoded by xanmn_chr08_0036.
- Phosphoenolpyruvate + MNXM8499 -> MNXM10150 + Phosphate. MNXR117165, encoded by xanmn_chr08_0030.
- MNXM10150 + MNXM12362 -> Di trans poly cis Undecaprenyl diphosphate C55H89O7P2 + MNXM22459. gumBCE, encoded by xanmn_chr08_0040 and xanmn_chr08_0039 and xanmn_chr08_0037 and xanmn_chr08_0032.
- MNXM8499 + Acetyl-CoA -> CoA + MNXM12362. G-12296, encoded by xanmn_chr08_0035.